Organism: Naganishia liquefaciens. Proteins placed by automatic annotation (unreviewed entries).

Other members. Genes: NliqN6_0228 (A0A8H3TN82), NliqN6_0226 (A0A8H3TP90)

Pathway: pectin degradation (glycan metabolism) in Naganishia liquefaciens.
